Exopolysaccharide biosynthesis - Natranaerofaba carboxydovora
KEGG pathway ncd00543
Organism: Natranaerofaba carboxydovora (Prokaryotes > Bacteria > Clostridia > Natranaerofaba)
Derived from the reference map by orthology, which does not show that the pathway is active here.
Class: Metabolism > Glycan biosynthesis and metabolism

Extracellular polysaccharides or exopolysaccharides (EPS) are diverse macromolecules synthesized by microorganisms and secreted into the surrounding environment. Major parts of biofilms for bacterial communities are formed by exopolysaccharides, such as colonic acid, alginate, Psl polysaccharide, poly-N-acetyl-glucosamine and vibrio polysaccharide. Other examples of EPSs include amylovoran and stewartan in plant-pathogenic bacteria, as well as industrially used xanthan.

Genes:
* tagO (ACONDI_02695): putative undecaprenyl-phosphate N-acetylglucosaminyl 1-phosphate transferase [K02851; EC 2.7.8.33, 2.7.8.35]
* cysE (ACONDI_01221): Serine acetyltransferase [K00640; EC 2.3.1.30]
